Menaquinone biosynthesis in Aliivibrio fischeri ES114

Class: Quinol/quinone metabolism. Proteins placed by automatic annotation (unreviewed entries).

Sub-pathway: menaquinol from 1,4-dihydroxy-2-naphthoate
Step 1 of 2: 1,4-dihydroxy-2-naphthoate polyprenyltransferase (EC 2.5.1.74). Genes: menA (VF_0212, Q5E8D9)
  an all-trans-polyprenyl diphosphate + 1,4-dihydroxy-2-naphthoate + H(+) = a 2-demethylmenaquinol + CO2 + diphosphate [RHEA:26478]
Step 2 of 2: demethylmenaquinone methyltransferase (EC 2.1.1.163); 2-methoxy-6-polyprenyl-1,4-benzoquinol methylase (EC 2.1.1.201). Genes: ubiE (VF_0046, Q5E8V5)
  a 2-demethylmenaquinol + S-adenosyl-L-methionine = a menaquinol + S-adenosyl-L-homocysteine + H(+) [RHEA:42640]
  a 2-methoxy-6-(all-trans-polyprenyl)benzene-1,4-diol + S-adenosyl-L-methionine = a 5-methoxy-2-methyl-3-(all-trans-polyprenyl)benzene-1,4-diol + S-adenosyl-L-homocysteine + H(+) [RHEA:28286]

Not placed at a step:
Member: isochorismate synthase (EC 5.4.4.2). Genes: menF (VF_1672, Q5E479)
  chorismate = isochorismate [RHEA:18985]
Member: 2-succinyl-6-hydroxy-2,4-cyclohexadiene-1-carboxylate synthase (EC 4.2.99.20). Genes: yfbB (VF_1670, Q5E481)
  5-enolpyruvoyl-6-hydroxy-2-succinyl-cyclohex-3-ene-1-carboxylate = (1R,6R)-6-hydroxy-2-succinyl-cyclohexa-2,4-diene-1-carboxylate + pyruvate [RHEA:25597]
Member: 1,4-dihydroxy-2-naphthoyl-CoA synthase (EC 4.1.3.36). Genes: menB (VF_1669, Q5E482)
  2-succinylbenzoyl-CoA + H(+) = 1,4-dihydroxy-2-naphthoyl-CoA + H2O [RHEA:26562]
